# Ubiquinone and other terpenoid-quinone biosynthesis - Echinicola marina
KEGG pathway emai00130
Organism: Echinicola marina (Prokaryotes > Bacteria > Bacteroidota > Echinicola)
Projected from a reference pathway through KEGG orthologs, so not all of it need apply to this organism.
Class: Metabolism > Metabolism of cofactors and vitamins

Ubiquinone (UQ), also called coenzyme Q, and plastoquinone (PQ) are electron carriers in oxidative phosphorylation and photosynthesis, respectively. The quinoid nucleus of ubiquinone is derived from the shikimate pathway; 4-hydroxybenzoate is directly formed from chorismate in bacteria, while it can be formed from either chorismate or tyrosine in yeast. The following biosynthesis of terpenoid moiety involves reactions of prenylation, decarboxylation, and three hydroxylations alternating with three methylations. The order of these reactions are somewhat different between bacteria and yeast. Phylloquinone (vitamin K1), menaquinone (vitamin K2), and tocopherol (vitamin E) are fat-soluble vitamins. Phylloquinone is a compound present in all photosynthetic plants serving as a cofactor for photosystem I-mediated electron transport. Menaquinone is an obligatory component of the electron-transfer pathway in bacteria.

Menaquinone biosynthesis, chorismate (+ polyprenyl-PP) => menaquinol (module M00116, partly present):
1) Chorismate <=> Isochorismate. Reaction R01717. No gene is listed for this step.
2) Isochorismate => 2-Succinyl-5-enolpyruvyl-6-hydroxy-3-cyclohexene-1-carboxylate. Reaction R08165. No gene is listed for this step.
3) 2-Succinyl-5-enolpyruvyl-6-hydroxy-3-cyclohexene-1-carboxylate => (1R,6R)-6-Hydroxy-2-succinylcyclohexa-2,4-diene-1-carboxylate. Reaction R08166. No gene is listed for this step.
4) (1R,6R)-6-Hydroxy-2-succinylcyclohexa-2,4-diene-1-carboxylate => 2-Succinylbenzoate. 2-Succinylbenzoate + H2O <=> (1R,6R)-6-Hydroxy-2-succinylcyclohexa-2,4-diene-1-carboxylate (R04031, EC 4.2.1.113). Catalysed by o-succinylbenzoate synthase: KZP23_19450.
5) 2-Succinylbenzoate => 2-Succinylbenzoyl-CoA. Reaction R04030. No gene is listed for this step.
6) 2-Succinylbenzoyl-CoA <=> 1,4-Dihydroxy-2-naphthoyl-CoA. 2-Succinylbenzoyl-CoA <=> 1,4-Dihydroxy-2-naphthoyl-CoA + H2O (R07263, EC 4.1.3.36). Catalysed by naphthoate synthase: KZP23_11750.
7) 1,4-Dihydroxy-2-naphthoyl-CoA => 1,4-Dihydroxy-2-naphthoate. 1,4-Dihydroxy-2-naphthoyl-CoA + H2O <=> 1,4-Dihydroxy-2-naphthoate + CoA (R07262, EC 3.1.2.28). Catalysed by 1,4-dihydroxy-2-naphthoyl-CoA hydrolase: KZP23_11765.
8) 1,4-Dihydroxy-2-naphthoate + all-trans-Polyprenyl diphosphate => Demethylmenaquinol. all-trans-Polyprenyl diphosphate + 1,4-Dihydroxy-2-naphthoate <=> Demethylmenaquinol + Diphosphate + CO2 (R10757, EC 2.5.1.74). Catalysed by 1,4-dihydroxy-2-naphthoate polyprenyltransferase: KZP23_12365.
9) Demethylmenaquinol => Menaquinol. Demethylmenaquinol + S-Adenosyl-L-methionine <=> Menaquinol + S-Adenosyl-L-homocysteine (R09736, EC 2.1.1.163). Catalysed by demethylmenaquinone methyltransferase / 2-methoxy-6-polyprenyl-1,4-benzoquinol methylase: ubiE (KZP23_09235).

Further reactions:
- 2-Methoxy-6-all-trans-polyprenyl-1,4-benzoquinol => 5-Methoxy-2-methyl-3-(all-trans-polyprenyl)benzene-1,4-diol. S-Adenosyl-L-methionine + 2-Methoxy-6-all-trans-polyprenyl-1,4-benzoquinol <=> S-Adenosyl-L-homocysteine + 5-Methoxy-2-methyl-3-(all-trans-polyprenyl)benzene-1,4-diol (R09737, EC 2.1.1.201). Catalysed by demethylmenaquinone methyltransferase / 2-methoxy-6-polyprenyl-1,4-benzoquinol methylase: ubiE.
- Phylloquinone => Phylloquinol. Phylloquinone + NADH + H+ <=> Phylloquinol + NAD+ (R03816, EC 1.6.5.2). Catalysed by NAD(P)H dehydrogenase (quinone): KZP23_08060; NAD(P)H dehydrogenase (quinone): KZP23_18930.
- Menaquinone => Menaquinol. Menaquinone + H+ + NADH <=> Menaquinol + NAD+ (R02964, EC 1.6.5.2). Catalysed by NAD(P)H dehydrogenase (quinone): KZP23_08060; NAD(P)H dehydrogenase (quinone): KZP23_18930.
- 3-(4-Hydroxyphenyl)pyruvate => Homogentisate. 3-(4-Hydroxyphenyl)pyruvate + Oxygen <=> Homogentisate + CO2 (R02521, EC 1.13.11.27). Catalysed by 4-hydroxyphenylpyruvate dioxygenase: hppD (KZP23_20130).
- 2-Polyprenyl-6-methoxy-1,4-benzoquinone + S-Adenosyl-L-methionine <=> 2-Polyprenyl-3-methyl-6-methoxy-1,4-benzoquinone + S-Adenosyl-L-homocysteine (R08774). Catalysed by demethylmenaquinone methyltransferase / 2-methoxy-6-polyprenyl-1,4-benzoquinol methylase: ubiE.
